Organism: Spongiactinospora gelatinilytica. Proteins placed by automatic annotation (unreviewed entries).

Member: D-alanine--D-alanine ligase (EC 6.3.2.4). Genes: ddl (C1I98_03645, A0A2W2H4G3), ddl (C1I98_05660, A0A2W2HRK7)
  2 D-alanine + ATP = D-alanyl-D-alanine + ADP + phosphate + H(+) [RHEA:11224]
Member: UDP-N-acetylmuramate dehydrogenase (EC 1.3.1.98). Genes: murB (C1I98_10870, A0A2W2GL99)
  UDP-N-acetyl-alpha-D-muramate + NADP(+) = UDP-N-acetyl-3-O-(1-carboxyvinyl)-alpha-D-glucosamine + NADPH + H(+) [RHEA:12248]
Member: glutamate racemase (EC 5.1.1.3). Genes: murI (C1I98_07400, A0A2W2HKA6)
  L-glutamate = D-glutamate [RHEA:12813]
Member: UDP-N-acetylmuramoyl-L-alanine--D-glutamate ligase (EC 6.3.2.9). Genes: murD (C1I98_28220, A0A2W2FFV4)
  UDP-N-acetyl-alpha-D-muramoyl-L-alanine + D-glutamate + ATP = UDP-N-acetyl-alpha-D-muramoyl-L-alanyl-D-glutamate + ADP + phosphate + H(+) [RHEA:16429]
Member: UDP-N-acetylglucosamine 1-carboxyvinyltransferase (EC 2.5.1.7). Genes: murA (C1I98_24990, A0A2W2GUX1)
  phosphoenolpyruvate + UDP-N-acetyl-alpha-D-glucosamine = UDP-N-acetyl-3-O-(1-carboxyvinyl)-alpha-D-glucosamine + phosphate [RHEA:18681]
Member: UDP-N-acetylmuramate--L-alanine ligase (EC 6.3.2.8). Genes: murC (C1I98_33455, A0A2W2FZK4)
  UDP-N-acetyl-alpha-D-muramate + L-alanine + ATP = UDP-N-acetyl-alpha-D-muramoyl-L-alanine + ADP + phosphate + H(+) [RHEA:23372]
Member: UDP-N-acetylmuramoyl-L-alanyl-D-glutamate--2,6-diaminopimelate ligase (EC 6.3.2.13). Genes: murE (C1I98_28205, A0A2W2GA81)
  UDP-N-acetyl-alpha-D-muramoyl-L-alanyl-D-glutamate + meso-2,6-diaminopimelate + ATP = UDP-N-acetyl-alpha-D-muramoyl-L-alanyl-gamma-D-glutamyl-meso-2,6-diaminopimelate + ADP + phosphate + H(+) [RHEA:23676]
Member: UDP-N-acetylmuramoyl-tripeptide--D-alanyl-D-alanine ligase (EC 6.3.2.10). Genes: murF (C1I98_28210, A0A2W2FFK0), murF (C1I98_12195, A0A2W2GJV8), murF (C1I98_03650, A0A2W2H661)
  D-alanyl-D-alanine + UDP-N-acetyl-alpha-D-muramoyl-L-alanyl-gamma-D-glutamyl-meso-2,6-diaminopimelate + ATP = UDP-N-acetyl-alpha-D-muramoyl-L-alanyl-gamma-D-glutamyl-meso-2,6-diaminopimeloyl-D-alanyl-D-alanine + ADP + phosphate + H(+) [RHEA:28374]
Member: phospho-N-acetylmuramoyl-pentapeptide-transferase (EC 2.7.8.13). Genes: mraY (C1I98_28215, A0A2W2FFE4)
  UDP-N-acetyl-alpha-D-muramoyl-L-alanyl-gamma-D-glutamyl-meso-2,6-diaminopimeloyl-D-alanyl-D-alanine + di-trans,octa-cis-undecaprenyl phosphate = di-trans,octa-cis-undecaprenyl diphospho-N-acetyl-alpha-D-muramoyl-L-alanyl-D-glutamyl-meso-2,6-diaminopimeloyl-D-alanyl-D-alanine + UMP [RHEA:28386]
Member: undecaprenyldiphospho-muramoylpentapeptide beta-N-acetylglucosaminyltransferase (EC 2.4.1.227). Genes: murG (C1I98_33460, A0A2W2FRZ6), murG (C1I98_03640, A0A2W2H417)
  di-trans,octa-cis-undecaprenyl diphospho-N-acetyl-alpha-D-muramoyl-L-alanyl-D-glutamyl-meso-2,6-diaminopimeloyl-D-alanyl-D-alanine + UDP-N-acetyl-alpha-D-glucosamine = di-trans,octa-cis-undecaprenyl diphospho-[N-acetyl-alpha-D-glucosaminyl-(1->4)]-N-acetyl-alpha-D-muramoyl-L-alanyl-D-glutamyl-meso-2,6-diaminopimeloyl-D-alanyl-D-alanine + UDP + H(+) [RHEA:31227]
Member: lipid II isoglutaminyl synthase (glutamine-hydrolyzing) (EC 6.3.5.13); glutaminase (EC 3.5.1.2). Genes: gatD (C1I98_22805, A0A2W2GRG8)
  beta-D-GlcNAc-(1->4)-Mur2Ac(oyl-L-Ala-gamma-D-Glu-L-Lys-D-Ala-D-Ala)-di-trans,octa-cis-undecaprenyl diphosphate + L-glutamine + ATP + H2O = beta-D-GlcNAc-(1->4)-Mur2Ac(oyl-L-Ala-D-isoglutaminyl-L-Lys-D-Ala-D-Ala)-di-trans,octa-cis-undecaprenyl diphosphate + L-glutamate + ADP + phosphate + H(+) [RHEA:57928]
  L-glutamine + H2O = L-glutamate + NH4(+) [RHEA:15889]
Member: lipid II isoglutaminyl synthase (glutamine-hydrolyzing) (EC 6.3.5.13). Genes: murT (C1I98_22810, A0A2W2FW62)
  beta-D-GlcNAc-(1->4)-Mur2Ac(oyl-L-Ala-gamma-D-Glu-L-Lys-D-Ala-D-Ala)-di-trans,octa-cis-undecaprenyl diphosphate + L-glutamine + ATP + H2O = beta-D-GlcNAc-(1->4)-Mur2Ac(oyl-L-Ala-D-isoglutaminyl-L-Lys-D-Ala-D-Ala)-di-trans,octa-cis-undecaprenyl diphosphate + L-glutamate + ADP + phosphate + H(+) [RHEA:57928]
  beta-D-GlcNAc-(1->4)-Mur2Ac(oyl-L-Ala-gamma-D-O-P-Glu-L-Lys-D-Ala-D-Ala)-di-trans,octa-cis-undecaprenyl diphosphate + NH4(+) = beta-D-GlcNAc-(1->4)-Mur2Ac(oyl-L-Ala-D-isoglutaminyl-L-Lys-D-Ala-D-Ala)-di-trans,octa-cis-undecaprenyl diphosphate + phosphate + H(+) [RHEA:57932]
  beta-D-GlcNAc-(1->4)-Mur2Ac(oyl-L-Ala-gamma-D-Glu-L-Lys-D-Ala-D-Ala)-di-trans,octa-cis-undecaprenyl diphosphate + ATP = beta-D-GlcNAc-(1->4)-Mur2Ac(oyl-L-Ala-gamma-D-O-P-Glu-L-Lys-D-Ala-D-Ala)-di-trans,octa-cis-undecaprenyl diphosphate + ADP [RHEA:59488]
Other members. Genes: C1I98_31915 (A0A2W2EXW6), C1I98_39250 (A0A2W2FKG0), C1I98_32130 (A0A2W2GR01), C1I98_23310 (A0A2W2H0C9), mviN (C1I98_11330, A0A2W2H4N8), C1I98_04215 (A0A2W2HX11)

Pathway: peptidoglycan biosynthesis (cell wall biogenesis) in Spongiactinospora gelatinilytica.
